Biotin metabolism - Trueperella pyogenes TP6375
KEGG pathway tpy00780
Organism: Trueperella pyogenes TP6375 (Prokaryotes > Bacteria > Actinomycetota > Trueperella)
The steps and any description are KEGG's general ones. This genome's genes are matched to them by orthology.
Class: Metabolism > Metabolism of cofactors and vitamins

[Reactions]
- Biotin => Biotinyl-5'-AMP. ATP + Biotin <=> Diphosphate + Biotinyl-5'-AMP (R01074, EC 6.3.4.15). Catalysed by BirA family transcriptional regulator, biotin operon repressor / biotin---[acetyl-CoA-carboxylase] ligase: CQ11_04140.
- Biotinyl-5'-AMP => Holo-[carboxylase]. Biotinyl-5'-AMP + Apo-[carboxylase] <=> AMP + Holo-[carboxylase] (R05145, EC 6.3.4.15). Catalysed by BirA family transcriptional regulator, biotin operon repressor / biotin---[acetyl-CoA-carboxylase] ligase: CQ11_04140.
